Organism: Prasinoderma coloniale
Source: MapMan bin assignment (PLAZA 5.0)

Genes assigned to this bin (2):
- PRCOL_00007238
- PRCOL_00005710

MapMan bin: DNA damage response > photoreactivation > class II photolyase (PHR1)
Identifier: 14.9.2
Parent bin: DNA damage response > photoreactivation
